A pathway in Gallus gallus.

How the pathway is wired:
- GNAS leads to cAMP
- cAMP leads to PKA (dashed line)
- cAMP leads to DNAJB1:PRKACA complex (dashed line)
- PKA inhibits (SIK1 {P}, SIK2 {P}, SIK3 {P})
- (SIK1 {P}, SIK2 {P}, SIK3 {P}) inhibits Others
- (SIK1 {P}, SIK2 {P}, SIK3 {P}) inhibits (HDAC4 {P}, HDAC5 {P}, HDAC7 {P})
- (SIK1 {P}, SIK2 {P}, SIK3 {P}) inhibits CRTC2 {P}
- Others leads to Fibrolamellar carcinoma
- (HDAC4 {P}, HDAC5 {P}, HDAC7 {P}) leads to Fibrolamellar carcinoma
- DNAJB1:PRKACA complex inhibits (SIK1 {P}, SIK2 {P}, SIK3 {P})
- CRTC2 {P}:CREB1 complex leads to Fibrolamellar carcinoma

Members (11): GNAS, DNAJB1, PRKACA, SIK1, SIK2, SIK3, HDAC4, HDAC5, HDAC7, CRTC2, CREB1

Compounds: cAMP

Pathway name: DNAJB1-PRKACA fusion in fibrolamellar liver cancer
Organism: Gallus gallus. WikiPathways WP5514.
This pathway was inferred from Homo sapiens pathway WP5514.gpml (WP5514_r140913) with a 90.0% conversion rate.
Classified as: hepatocyte; neoplastic cell; fibrolamellar carcinoma

"Fibrolamellar carcinoma (FLC) is a liver cancer of adolescents and young adults characterized by fusions of the genes encoding the protein kinase A catalytic subunit, PRKACA, and heat shock protein, DNAJB1. The chimeric DNAJB1-PRKACA protein has increased kinase activity and is essential for FLC xenograft growth.... a core function of DNAJB1-PRKACA is the phosphorylation and inactivation of salt-inducible kinases (SIKs). This leads to deregulation of the CRTC2 transcriptional coactivator and p300 acetyltransferase, resulting in transcriptional reprogramming and increased global histone acetylation, driving malignant growth. Our studies establish a central oncogenic mechanism of DNAJB1-PRKACA and suggest the potential of targeting CRTC2/p300 in FLC. Notably, these findings link this rare cancer’s signature fusion oncoprotein to more common cancer gene alterations involving STK11 and GNAS, which also function via SIK suppression."  Diagram inspired by figure 1H in Gritti, Wan et al. (2025), https://pmc.ncbi.nlm.nih.gov/articles/PMC11803398.

Diagram labels: PKAfus; ~100% FLC patients have PKAfus mutation; 5-year survival < 10%; Constitutive PKA kinase activity of DNAJB1-PRKACA fusion impairs activity of SIK, a tumor suppressor; Salt-inducible kinases; Class IIa HDACs
References:
- Gritti I et al. (2025) DNAJB1-PRKACA Fusion Drives Fibrolamellar Liver Cancer through Impaired SIK Signaling and CRTC2/p300-Mediated Transcriptional Reprogramming. Cancer Discov. PMID 39326063